Pathway: Biosynthesis of type II polyketide products - Streptomyces griseoincarnatus
KEGG pathway sgro01057
Organism: Streptomyces griseoincarnatus (Prokaryotes > Bacteria > Actinomycetota > Streptomyces)
Derived from the reference map by orthology, which does not show that the pathway is active here.
Class: Metabolism > Metabolism of terpenoids and polyketides

Reactions:
  Pretetramid => 6-Methylpretetramide. S-Adenosyl-L-methionine + Pretetramid <=> S-Adenosyl-L-homocysteine + 6-Methylpretetramide (R09189, EC 2.1.1.-). Catalysed by C-methyltransferase: UBV09_03455.
  (S)-DNPA <=> 6-Deoxydihydrokalafungin (R06695). Catalysed by enoyl reductase: UBV09_21740.
